KBase model GCF_000024165.1: Pentose phosphate pathway
Organism: Candidatus Accumulibacter phosphatis
6 reactions and 6 genes.
The model file names no subsystems; reactions are grouped by the subsystem or pathway that their identifiers have in BiGG, VMH, KEGG or MetaCyc, so a group may be only a fragment of its pathway.

1. 6-Phospho-D-gluconate:NADP+ 2-oxidoreductase (decarboxylating), EC 1.1.1.351, 1.1.1.44
   NADP + 6-Phospho-D-gluconate => NADPH + CO2 + D-Ribulose5-phosphate  (cytosol)
   Genes: CAP2UW1_RS11795

2. D-ribose-5-phosphate aldose-ketose-isomerase, EC 5.3.1.6
   ribose-5-phosphate <=> D-Ribulose5-phosphate  (cytosol)
   Genes: CAP2UW1_RS19955

3. D-Ribulose-5-phosphate 3-epimerase, EC 5.1.3.1
   D-Ribulose5-phosphate <=> D-Xylulose5-phosphate  (cytosol)
   Genes: CAP2UW1_RS05840

4. Sedoheptulose-7-phosphate:D-glyceraldehyde-3-phosphate glycolaldehyde transferase, EC 2.2.1.1
   Glyceraldehyde3-phosphate + Sedoheptulose7-phosphate <=> ribose-5-phosphate + D-Xylulose5-phosphate  (cytosol)
   Genes: CAP2UW1_RS04130 and CAP2UW1_RS04815

5. ATP:D-ribose-5-phosphate diphosphotransferase, EC 2.7.6.1
   ATP + ribose-5-phosphate <=> AMP + H+ + PRPP  (cytosol)
   Genes: CAP2UW1_RS13620

6. sedoheptulose-7-phosphate:D-glyceraldehyde-3-phosphate glyceronetransferase, EC 2.2.1.2
   D-fructose-6-phosphate + D-Erythrose4-phosphate => Glyceraldehyde3-phosphate + Sedoheptulose7-phosphate  (cytosol)